5-phospho-alpha-D-ribose 1-diphosphate biosynthesis in Amycolatopsis camponoti

Class: Metabolic intermediate biosynthesis. Proteins placed by automatic annotation (unreviewed entries).

Sub-pathway: 5-phospho-alpha-D-ribose 1-diphosphate from D-ribose 5-phosphate (route I)
Step 1 of 1: ribose-phosphate diphosphokinase (EC 2.7.6.1). Genes: prs (AA23TX_00421, A0A6I8LEY7)
  D-ribose 5-phosphate + ATP = 5-phospho-alpha-D-ribose 1-diphosphate + AMP + H(+) [RHEA:15609]
